LPS lipid A biosynthesis in Caballeronia sordidicola

Class: Bacterial outer membrane biogenesis. Proteins placed by automatic annotation (unreviewed entries).

Member: UDP-N-acetylglucosamine diphosphorylase (EC 2.7.7.23); glucosamine-1-phosphate N-acetyltransferase (EC 2.3.1.157). Genes: glmU (BSU04_15290, A0A226X3C7)
  N-acetyl-alpha-D-glucosamine 1-phosphate + UTP + H(+) = UDP-N-acetyl-alpha-D-glucosamine + diphosphate [RHEA:13509]
  alpha-D-glucosamine 1-phosphate + acetyl-CoA = N-acetyl-alpha-D-glucosamine 1-phosphate + CoA + H(+) [RHEA:13725]
Member: glucosamine-1-phosphate N-acetyltransferase (EC 2.3.1.157); UDP-N-acetylglucosamine diphosphorylase (EC 2.7.7.23). Genes: glmU (AWB64_01254, A0A158FFT6), glmU (PAMC26510_15670, A0A242MUL2)
  alpha-D-glucosamine 1-phosphate + acetyl-CoA = N-acetyl-alpha-D-glucosamine 1-phosphate + CoA + H(+) [RHEA:13725]
  N-acetyl-alpha-D-glucosamine 1-phosphate + UTP + H(+) = UDP-N-acetyl-alpha-D-glucosamine + diphosphate [RHEA:13509]
Member: UDP-3-O-(3-hydroxymyristoyl)glucosamine N-acyltransferase (EC 2.3.1.191). Genes: lpxD (AWB64_00231, A0A158ER23), lpxD (BSU04_07155, A0A226WV88), lpxD (PAMC26510_32900, A0A242M6B1)
  a UDP-3-O-[(3R)-3-hydroxyacyl]-alpha-D-glucosamine + a (3R)-hydroxyacyl-[ACP] = a UDP-2-N,3-O-bis[(3R)-3-hydroxyacyl]-alpha-D-glucosamine + holo-[ACP] + H(+) [RHEA:53836]
Member: lipid-A-disaccharide synthase (EC 2.4.1.182). Genes: lpxB (AWB64_00228, A0A158ER11), lpxB (BSU04_07140, A0A226WUB4), lpxB (PAMC26510_32920, A0A242M620)
  a lipid X + a UDP-2-N,3-O-bis[(3R)-3-hydroxyacyl]-alpha-D-glucosamine = a lipid A disaccharide + UDP + H(+) [RHEA:67828]
